Vesicle trafficking > multi-pathway trafficking regulation > clathrin coated vesicle (CCV) machinery > AP-4 vacuole cargo adaptor complex
Solanum lycopersicum, MapMan bin assignment (MapMan store resource 539)

Identifier: 22.5.1.5
Parent bin: Vesicle trafficking > multi-pathway trafficking regulation > clathrin coated vesicle (CCV) machinery
Child terms with annotated genes: Vesicle trafficking > multi-pathway trafficking regulation > clathrin coated vesicle (CCV) machinery > AP-4 vacuole cargo adaptor complex > large subunit epsilon (AP4E) (1); Vesicle trafficking > multi-pathway trafficking regulation > clathrin coated vesicle (CCV) machinery > AP-4 vacuole cargo adaptor complex > large subunit beta (AP4B) (1); Vesicle trafficking > multi-pathway trafficking regulation > clathrin coated vesicle (CCV) machinery > AP-4 vacuole cargo adaptor complex > medium subunit mu (AP4M) (1); Vesicle trafficking > multi-pathway trafficking regulation > clathrin coated vesicle (CCV) machinery > AP-4 vacuole cargo adaptor complex > small subunit sigma (AP4S) (1)

Vesicle trafficking > multi-pathway trafficking regulation > clathrin coated vesicle (CCV) machinery > AP-4 vacuole cargo adaptor complex > large subunit epsilon (AP4E) (1):
LOC101246170

Vesicle trafficking > multi-pathway trafficking regulation > clathrin coated vesicle (CCV) machinery > AP-4 vacuole cargo adaptor complex > large subunit beta (AP4B) (1):
LOC101055510

Vesicle trafficking > multi-pathway trafficking regulation > clathrin coated vesicle (CCV) machinery > AP-4 vacuole cargo adaptor complex > medium subunit mu (AP4M) (1):
LOC101252774

Vesicle trafficking > multi-pathway trafficking regulation > clathrin coated vesicle (CCV) machinery > AP-4 vacuole cargo adaptor complex > small subunit sigma (AP4S) (1):
LOC101264931
